# Oxidative phosphorylation - Mucilaginibacter ginkgonis
KEGG pathway mgik00190
Organism: Mucilaginibacter ginkgonis (Prokaryotes > Bacteria > Bacteroidota > Mucilaginibacter)
Derived from the reference map by orthology, which does not show that the pathway is active here.
Class: Metabolism > Energy metabolism

Reactions:
Succinate + Quinone => Fumarate + Hydroquinone. Quinone + Succinate <=> Hydroquinone + Fumarate (R02164, EC 1.3.5.1). Catalysed by succinate dehydrogenase flavoprotein subunit: GO620_016780; succinate dehydrogenase iron-sulfur subunit: GO620_016785; succinate dehydrogenase cytochrome b subunit: GO620_016775.
Ubiquinone + NADH + H+ => Ubiquinol + NAD+. Ubiquinone + NADH + H+ + 4 H+ <=> Ubiquinol + NAD+ + 4 H+ (R11945, EC 7.1.1.2). Catalysed by NADH-quinone oxidoreductase subunit A: GO620_004020, GO620_016135; NADH-quinone oxidoreductase subunit B: GO620_004015, GO620_016140; NADH-quinone oxidoreductase subunit C: GO620_009320, GO620_016145; NADH-quinone oxidoreductase subunit D: GO620_009315, GO620_016150; NADH-quinone oxidoreductase subunit E: GO620_016155; NADH-quinone oxidoreductase subunit F: nuoF (GO620_016160); NADH-quinone oxidoreductase subunit G: GO620_016170; NADH-quinone oxidoreductase subunit H: GO620_009740, nuoH (GO620_016175); NADH-quinone oxidoreductase subunit I: GO620_009735, GO620_016180; NADH-quinone oxidoreductase subunit J: GO620_016185; NADH-quinone oxidoreductase subunit K: nuoK (GO620_016190); NADH-quinone oxidoreductase subunit L: nuoL (GO620_009720), nuoL (GO620_016195); NADH-quinone oxidoreductase subunit M: GO620_009715, GO620_016200; NADH-quinone oxidoreductase subunit N: GO620_009710, GO620_016205; NAD(P)H-quinone oxidoreductase subunit 4L: nuoK (GO620_009725).

Other genes on the map:
GO620_004340: NAD(P)/FAD-dependent oxidoreductase [K03885; EC 1.6.5.9]
GO620_006805: NAD(P)/FAD-dependent oxidoreductase [K03885; EC 1.6.5.9]
cyoE (GO620_011080): protoheme IX farnesyltransferase [K02257; EC 2.5.1.141]
GO620_011065: cytochrome C oxidase subunit IV family protein [K02277; EC 7.1.1.9]
GO620_011070: cytochrome c oxidase subunit 3 [K02276; EC 7.1.1.9]
GO620_011075: heme-copper oxidase subunit III [K02276; EC 7.1.1.9]
GO620_011090: cbb3-type cytochrome c oxidase subunit I [K02274; EC 7.1.1.9]
GO620_011095: cytochrome c oxidase subunit II [K02275; EC 7.1.1.9]
GO620_011085: COX15/CtaA family protein [K02259; EC 1.17.99.9]
ccoN (GO620_001980): cytochrome-c oxidase, cbb3-type subunit I [K15862; EC 7.1.1.9]
GO620_001990: c-type cytochrome [K00406]
GO620_004305: c-type cytochrome [K08738]
GO620_001120: F0F1 ATP synthase subunit alpha [K02111; EC 7.1.2.2, 7.2.2.1]
GO620_013065: F0F1 ATP synthase subunit beta [K02112; EC 7.1.2.2, 7.2.2.1]
atpG (GO620_001125): ATP synthase F1 subunit gamma [K02115]
atpH (GO620_001115): ATP synthase F1 subunit delta [K02113]
atpC (GO620_013070): ATP synthase F1 subunit epsilon [K02114]
atpB (GO620_001100): F0F1 ATP synthase subunit A [K02108]
atpF (GO620_001110): F0F1 ATP synthase subunit B [K02109]
atpE (GO620_001105): ATP synthase F0 subunit C [K02110]
GO620_013335: inorganic diphosphatase [K01507; EC 3.6.1.1]
GO620_016215: inorganic diphosphatase [K01507; EC 3.6.1.1]
ppk1 (GO620_005630): polyphosphate kinase 1 [K00937; EC 2.7.4.1]
ppk1 (GO620_017050): polyphosphate kinase 1 [K00937; EC 2.7.4.1]

Modules complete in this genome:
NADH:quinone oxidoreductase, prokaryotes (M00144)
Cytochrome c oxidase, prokaryotes (M00155)
F-type ATPase, prokaryotes and chloroplasts (M00157)
